# Ndufv1
Organism: Rattus norvegicus (translated from human by orthology)
Identifier: A0A8I6ALF5

Regulation collected from pathway and interaction resources:
- Cdk1 (Cyclin-dependent kinase 1) activates Ndufv1 [PhosphoSite, SIGNOR; PMID 24746669]
- Creb1 (Cyclic AMP-responsive element-binding protein 1) induces transcription of Ndufv1 [IntAct; PMID 24315104]
- Ncor1 induces transcription of Ndufv1 [IntAct; PMID 24315104]
- Sp1 (Transcription factor Sp1) induces transcription of Ndufv1 [SIGNOR, TRRUST, DoRothEA confidence D; PMID 17786189]
- Binding partners, no direction known: A6JJZ9 [HINT, IntAct; PMID 24344204, 28844695, 33961781, 30021884]; Ewsr1 [HPRD, SPIKE; PMID 16189514, 16713569]